Organism: Solanum tuberosum
Source: MapMan bin assignment (Mercator4 v7, UniTato)

Monophosphate hydrolase (1):
Soltu.DM.02G027790

Transglycosylase complex (2):
Soltu.DM.04G030260, Soltu.DM.12G020330

MapMan bin: RNA processing > tRNA modification > queuosine modification
Identifier: 15.5.6
Parent bin: RNA processing > tRNA modification
Child terms with annotated genes: RNA processing > tRNA modification > queuosine modification > queuosine monophosphate hydrolase (1); RNA processing > tRNA modification > queuosine modification > tRNA-guanine transglycosylase complex (2)
